MapMan bin: Cellular respiration > tricarboxylic acid cycle > succinate dehydrogenase complex > components > flavoprotein component SDH1
Species: Cenchrus purpureus
Database: MapMan bin assignment (PLAZA 5.0)
Identifier: 2.3.6.1.1
Parent bin: Cellular respiration > tricarboxylic acid cycle > succinate dehydrogenase complex > components

Genes assigned to this bin (5):
- GWHGAORA013528
- GWHGAORA019820
- GWHGAORA035534
- GWHGAORA035548
- GWHGAORA050745
